Peptidoglycan biosynthesis in Paenibacillus lutimineralis

Class: Cell wall biogenesis. Proteins placed by automatic annotation (unreviewed entries).

Member: D-alanine--D-alanine ligase (EC 6.3.2.4). Genes: ddl (EI981_03735, A0A3Q9IA41), ddl (EI981_12695, A0A3S9V6T2)
  2 D-alanine + ATP = D-alanyl-D-alanine + ADP + phosphate + H(+) [RHEA:11224]
Member: UDP-N-acetylmuramate dehydrogenase (EC 1.3.1.98). Genes: murB (EI981_15390, A0A3S9UZC4), murB (EI981_08615, A0A3S9V6M0)
  UDP-N-acetyl-alpha-D-muramate + NADP(+) = UDP-N-acetyl-3-O-(1-carboxyvinyl)-alpha-D-glucosamine + NADPH + H(+) [RHEA:12248]
Member: glutamate racemase (EC 5.1.1.3). Genes: racE (EI981_19580, A0A3Q9ID14)
  L-glutamate = D-glutamate [RHEA:12813]
Member: UDP-N-acetylmuramoyl-L-alanine--D-glutamate ligase (EC 6.3.2.9). Genes: murD (EI981_08600, A0A3S9UVY1)
  UDP-N-acetyl-alpha-D-muramoyl-L-alanine + D-glutamate + ATP = UDP-N-acetyl-alpha-D-muramoyl-L-alanyl-D-glutamate + ADP + phosphate + H(+) [RHEA:16429]
Member: UDP-N-acetylglucosamine 1-carboxyvinyltransferase (EC 2.5.1.7). Genes: murA (EI981_00590, A0A3Q9I968), murA (EI981_08620, A0A3S9UWA0), murA (EI981_26565, A0A3S9V530)
  phosphoenolpyruvate + UDP-N-acetyl-alpha-D-glucosamine = UDP-N-acetyl-3-O-(1-carboxyvinyl)-alpha-D-glucosamine + phosphate [RHEA:18681]
Member: UDP-N-acetylmuramate--L-alanine ligase (EC 6.3.2.8). Genes: murC (EI981_23125, A0A3Q9IE15)
  UDP-N-acetyl-alpha-D-muramate + L-alanine + ATP = UDP-N-acetyl-alpha-D-muramoyl-L-alanine + ADP + phosphate + H(+) [RHEA:23372]
Member: UDP-N-acetylmuramoyl-L-alanyl-D-glutamate--2,6-diaminopimelate ligase (EC 6.3.2.13). Genes: murE (EI981_08585, A0A3S9UW11)
  UDP-N-acetyl-alpha-D-muramoyl-L-alanyl-D-glutamate + meso-2,6-diaminopimelate + ATP = UDP-N-acetyl-alpha-D-muramoyl-L-alanyl-gamma-D-glutamyl-meso-2,6-diaminopimelate + ADP + phosphate + H(+) [RHEA:23676]
Member: UDP-N-acetylmuramoyl-tripeptide--D-alanyl-D-alanine ligase (EC 6.3.2.10). Genes: murF (EI981_08590, A0A3S9V6R6)
  D-alanyl-D-alanine + UDP-N-acetyl-alpha-D-muramoyl-L-alanyl-gamma-D-glutamyl-meso-2,6-diaminopimelate + ATP = UDP-N-acetyl-alpha-D-muramoyl-L-alanyl-gamma-D-glutamyl-meso-2,6-diaminopimeloyl-D-alanyl-D-alanine + ADP + phosphate + H(+) [RHEA:28374]
Member: phospho-N-acetylmuramoyl-pentapeptide-transferase (EC 2.7.8.13). Genes: mraY (EI981_08595, A0A3Q9I7S8)
  UDP-N-acetyl-alpha-D-muramoyl-L-alanyl-gamma-D-glutamyl-meso-2,6-diaminopimeloyl-D-alanyl-D-alanine + di-trans,octa-cis-undecaprenyl phosphate = di-trans,octa-cis-undecaprenyl diphospho-N-acetyl-alpha-D-muramoyl-L-alanyl-D-glutamyl-meso-2,6-diaminopimeloyl-D-alanyl-D-alanine + UMP [RHEA:28386]
Member: undecaprenyldiphospho-muramoylpentapeptide beta-N-acetylglucosaminyltransferase (EC 2.4.1.227). Genes: murG (EI981_08610, A0A3S9UW22)
  di-trans,octa-cis-undecaprenyl diphospho-N-acetyl-alpha-D-muramoyl-L-alanyl-D-glutamyl-meso-2,6-diaminopimeloyl-D-alanyl-D-alanine + UDP-N-acetyl-alpha-D-glucosamine = di-trans,octa-cis-undecaprenyl diphospho-[N-acetyl-alpha-D-glucosaminyl-(1->4)]-N-acetyl-alpha-D-muramoyl-L-alanyl-D-glutamyl-meso-2,6-diaminopimeloyl-D-alanyl-D-alanine + UDP + H(+) [RHEA:31227]
Other members. Genes: EI981_14680 (A0A3Q9I9I6), EI981_06080 (A0A3Q9IAW4), EI981_00425 (A0A3Q9IFL1), amj (EI981_18280, A0A3S9V0W3), EI981_19250 (A0A3S9V193), EI981_10045 (A0A3S9V6T4)
